Organism: Xylaria grammica. Proteins placed by automatic annotation (unreviewed entries).

Sub-pathway: D-glyceraldehyde 3-phosphate and glycerone phosphate from D-glucose
Step 1 of 4: hexokinase (EC 2.7.1.1). Genes: EKO27_g443 (A0A439DJX4)
  a D-hexose + ATP = a D-hexose 6-phosphate + ADP + H(+) [RHEA:22740]
  D-fructose + ATP = D-fructose 6-phosphate + ADP + H(+) [RHEA:16125]
Step 2 of 4: glucose-6-phosphate isomerase (EC 5.3.1.9). Genes: pgi (EKO27_g550, A0A439DJ97)
  alpha-D-glucose 6-phosphate = beta-D-fructose 6-phosphate [RHEA:11816]
Step 3 of 4: 6-phosphofructokinase (EC 2.7.1.11). Genes: EKO27_g7152 (A0A439D100)
  beta-D-fructose 6-phosphate + ATP = beta-D-fructose 1,6-bisphosphate + ADP + H(+) [RHEA:16109]
Step 4 of 4: fructose-bisphosphate aldolase (EC 4.1.2.13). Genes: EKO27_g7875 (A0A439CYW5), EKO27_g3348 (A0A439DBK7), EKO27_g310 (A0A439DKB6)
  beta-D-fructose 1,6-bisphosphate = D-glyceraldehyde 3-phosphate + dihydroxyacetone phosphate [RHEA:14729]

Sub-pathway: D-glyceraldehyde 3-phosphate from glycerone phosphate
Step 1 of 1: triose-phosphate isomerase (EC 5.3.1.1). Genes: EKO27_g5749 (A0A439D4M2)
  D-glyceraldehyde 3-phosphate = dihydroxyacetone phosphate [RHEA:18585]

Sub-pathway: pyruvate from D-glyceraldehyde 3-phosphate
Step 1 of 5: glyceraldehyde-3-phosphate dehydrogenase (phosphorylating) (EC 1.2.1.12); glyceraldehyde-3-phosphate dehydrogenase (NAD(P)(+)) (phosphorylating) (EC 1.2.1.59). Genes: EKO27_g3441 (A0A439DB68), EKO27_g2688 (A0A439DDC4)
  D-glyceraldehyde 3-phosphate + phosphate + NAD(+) = (2R)-3-phospho-glyceroyl phosphate + NADH + H(+) [RHEA:10300]
Step 3 of 5: phosphoglycerate mutase (2,3-diphosphoglycerate-dependent) (EC 5.4.2.11); phosphoglycerate mutase (2,3-diphosphoglycerate-independent) (EC 5.4.2.12). Genes: EKO27_g10735 (A0A439CQD9)
  (2R)-2-phosphoglycerate = (2R)-3-phosphoglycerate [RHEA:15901]
Step 4 of 5: phosphopyruvate hydratase (EC 4.2.1.11). Genes: EKO27_g8486 (A0A439CX49)
  (2R)-2-phosphoglycerate = phosphoenolpyruvate + H2O [RHEA:10164]
Step 5 of 5: pyruvate kinase (EC 2.7.1.40). Genes: EKO27_g5222 (A0A439D661)
  pyruvate + ATP = phosphoenolpyruvate + ADP + H(+) [RHEA:18157]

Not placed at a step:
Other members. Genes: EKO27_g11655 (A0A439CN02), EKO27_g9064 (A0A439CV53), EKO27_g265 (A0A439DK74)

Pathway: glycolysis (carbohydrate degradation) in Xylaria grammica.
